Reactions with no subsystem in Saccharomyces eubayanus (part 3 of 20)
Subsystem of ecModel (Yeast-Species-GEMs, ec_Saccharomyces_eubayanus_GEM), a genome-scale metabolic model of Saccharomyces eubayanus. It holds 3516 reactions and 650 genes.

- H+ [extracellular] + L-glutamine [extracellular] → H+ [cytoplasm] + L-glutamine [cytoplasm]. L-glutamine transport, encoded by A0A0L8RK29_SACEU or A0A0L8RN80_SACEU or A0A0L8RI56_SACEU or A0A0L8RFY0_SACEU or A0A0L8RMB0_SACEU or A0A0L8RL44_SACEU or A0A0L8RE62_SACEU or A0A0L8RPE7_SACEU or A0A0L8RE62_SACEU or A0A0L8R9H1_SACEU or A0A0L8RMK4_SACEU.
- ATP [mitochondrion] + H2O [mitochondrion] + L-glutamyl-tRNA(Gln) [mitochondrion] + L-glutamine [mitochondrion] + 4.3403e-05 prot_A0A0L8RNN9 [cytoplasm] → ADP [mitochondrion] + 2 H+ [mitochondrion] + L-glutamate [mitochondrion] + phosphate [mitochondrion] + Gln-tRNA(Gln) [mitochondrion]. Glutamyl-tRNA(Gln) amidotransferase subunit B, mitochondrial (Glu-AdT subunit B) (EC 6.3.5.-) (Cytochrome c oxidase assembly factor PET112) (No1), encoded by A0A0L8RNN9_SACEU.
- L-alanine + (sulfur carrier)-SH → (sulfur carrier)-H + L-cysteine in the mitochondrion. L-cysteine:sulfur-acceptor sulfurtransferase (reversible) (EC 2.8.1.7), encoded by A0A0L8RMH1_SACEU. NOTES: added after new annotation (PR #142)
- 4.2215e-07 prot_A0A0L8RL65 + pmet_r_0455 → FAD + succinate in the cytoplasm. soluble fumarate reductase (No2), encoded by A0A0L8RL65_SACEU.
- FADH2 + fumarate → pmet_r_0454 in the mitochondrion. fumarate reductase (arm), encoded by A0A0L8RGU6_SACEU or A0A0L8RL65_SACEU.
- pmet_r_0454 [mitochondrion] + 4.2215e-07 prot_A0A0L8RGU6 [cytoplasm] → FAD [mitochondrion] + succinate [mitochondrion]. fumarate reductase (No1), encoded by A0A0L8RGU6_SACEU.
- pmet_r_0454 [mitochondrion] + 4.2215e-07 prot_A0A0L8RL65 [cytoplasm] → FAD [mitochondrion] + succinate [mitochondrion]. fumarate reductase (No2), encoded by A0A0L8RL65_SACEU.
- fumarate + H+ + NADH → pmet_r_4264 in the mitochondrion. succinate:NAD+ oxidoreductase (arm), encoded by A0A0L8RGU6_SACEU or A0A0L8RL65_SACEU.
- 4.2215e-07 prot_A0A0L8RGU6 [cytoplasm] + pmet_r_4264 [mitochondrion] → NAD [mitochondrion] + succinate [mitochondrion]. succinate:NAD+ oxidoreductase (No1), encoded by A0A0L8RGU6_SACEU.
- 4.2215e-07 prot_A0A0L8RL65 [cytoplasm] + pmet_r_4264 [mitochondrion] → NAD [mitochondrion] + succinate [mitochondrion]. succinate:NAD+ oxidoreductase (No2), encoded by A0A0L8RL65_SACEU.
- 4.2215e-07 prot_A0A0L8RL65 [cytoplasm] + pmet_r_0454_REV [mitochondrion] → FADH2 [mitochondrion] + fumarate [mitochondrion]. fumarate reductase (reversible) (No2), encoded by A0A0L8RL65_SACEU.
- H+ [cytoplasm] + 2-aminobutanoate [cytoplasm] → H+ [extracellular] + 2-aminobutanoate [extracellular]. 2-aminobutyrate transport (reversible), no gene assigned. NOTES: added after the Biolog update (PR #149); 2-aminobutanoate_N Source
- H+ [extracellular] + 2-aminobutanoate [extracellular] → H+ [cytoplasm] + 2-aminobutanoate [cytoplasm]. 2-aminobutyrate transport, no gene assigned. NOTES: added after the Biolog update (PR #149); 2-aminobutanoate_N Source
- H+ + NADPH + pyridoxal → NADP(+) + pyridoxine in the cytoplasm. Pyridoxine:NADP+ 4-oxidoreductase (reversible) (EC 1.1.1.65), encoded by A0A0L8RAD5_SACEU. NOTES: added after new annotation (PR #142)
- H+ [cytoplasm] + pyridoxine [cytoplasm] → H+ [extracellular] + pyridoxine [extracellular]. pyridoxine symport (reversible), encoded by A0A0L8RJ27_SACEU.
- H+ [extracellular] + pyridoxine [extracellular] → H+ [cytoplasm] + pyridoxine [cytoplasm]. pyridoxine symport, encoded by A0A0L8RJ27_SACEU.
- 4-hydroxybenzoyl-CoA + H2O → 4-hydroxybenzoate + CoA + H+ in the mitochondrion. 4-hydroxybenzoate formation, no gene assigned.
- 4-hydroxybenzoate [mitochondrion] → 4-hydroxybenzoate [cytoplasm]. 4-hydroxybenzoate transport (reversible), no gene assigned.
- 4-hydroxybenzoate [cytoplasm] → 4-hydroxybenzoate [mitochondrion]. 4-hydroxybenzoate transport, no gene assigned.
- CoA + H2O → adenosine 3',5'-bismonophosphate + 2 H+ + pantetheine 4'-phosphate in the mitochondrion. acyl carrier protein synthase (EC 2.7.8.7), encoded by A0A0L8R9S5_SACEU.
- adenosine 3',5'-bismonophosphate [mitochondrion] → adenosine 3',5'-bismonophosphate [cytoplasm]. adenosine 3',5'-bisphosphate transport (reversible), encoded by A0A0L8RA92_SACEU.
- adenosine 3',5'-bismonophosphate [cytoplasm] → adenosine 3',5'-bismonophosphate [mitochondrion]. adenosine 3',5'-bisphosphate transport, encoded by A0A0L8RA92_SACEU.
- adenosine 3',5'-bismonophosphate [cytoplasm] → adenosine 3',5'-bismonophosphate [extracellular]. PAP uniport (reversible), no gene assigned.
- adenosine 3',5'-bismonophosphate [extracellular] → adenosine 3',5'-bismonophosphate [cytoplasm]. PAP uniport, no gene assigned.
- ATP + H+ + pantetheine 4'-phosphate → 3'-dephospho-CoA + diphosphate in the mitochondrion. panthetheine-phosphate adenylyltransferase, no gene assigned.
- pantetheine 4'-phosphate [mitochondrion] → pantetheine 4'-phosphate [cytoplasm]. panthetheine 4'-phosphate transport (reversible), no gene assigned.
- pantetheine 4'-phosphate [cytoplasm] → pantetheine 4'-phosphate [mitochondrion]. panthetheine 4'-phosphate transport, no gene assigned.
- CoA + L-2-amino-3-oxobutanoate → acetyl-CoA + L-glycine in the cytoplasm. glycine C-acetyltransferase, no gene assigned.
- (S)-lactaldehyde + H2O + NAD → (S)-lactate + 2 H+ + NADH in the cytoplasm. lactaldehyde dehydrogenase, encoded by A0A0L8RIY0_SACEU or A0A0L8RHL4_SACEU or A0A0L8RIY0_SACEU.
- (S)-lactate [cytoplasm] → (S)-lactate [mitochondrion]. L-lactate transport, encoded by A0A0L8RFB6_SACEU.
- (S)-lactate [mitochondrion] → (S)-lactate [cytoplasm]. L-lactate transport (reversible), encoded by A0A0L8RFB6_SACEU.
- H+ [cytoplasm] + NADH [cytoplasm] + ubiquinone-6 [mitochondrion] → NAD [cytoplasm] + ubiquinol-6 [mitochondrion]. NADH dehydrogenase, cytosolic/mitochondrial (EC 1.6.5.9), encoded by A0A0L8RMA3_SACEU or A0A0L8RDF9_SACEU.
- H+ + NADH + ubiquinone-6 → NAD + ubiquinol-6 in the mitochondrion. NADH:ubiquinone oxidoreductase (EC 1.6.5.9), encoded by A0A0L8RCT6_SACEU or A0A0L8RME6_SACEU. NOTES: added after Gapfilling;
- H2O + UDP → H+ + phosphate + UMP in the Golgi. nucleoside diphosphatase (EC 3.6.1.42), encoded by A0A0L8RL71_SACEU.
- UMP [Golgi] → UMP [cytoplasm]. UMP transport (reversible), no gene assigned. NOTES: added after Gapfilling (PR #185); MNXR105127
- UMP [cytoplasm] → UMP [nucleus]. UMP transport, no gene assigned.
- ATP + UMP → ADP + UDP in the nucleus. UMP kinase (EC 2.7.4.14), no gene assigned. NOTES: added after Gapfilling;
- UMP [nucleus] → UMP [cytoplasm]. UMP transport (reversible), no gene assigned.
- 0.0445348 AMP + 0.0432762 CMP + 0.0445348 GMP + 0.0579921 UMP → RNA in the cytoplasm. RNA pseudoreaction, no gene assigned.
- UMP [cytoplasm] → UMP [Golgi]. UMP transport, no gene assigned. NOTES: added after Gapfilling (PR #185); MNXR105127
- UMP [cytoplasm] → UMP [endoplasmic reticulum]. UMP transport, no gene assigned. NOTES: added after Gapfilling (PR #185); MNXR105127
- N-Acetyl-D-glucosaminyldiphosphodolichol + UMP → dolichyl phosphate + UDP-N-acetyl-alpha-D-glucosamine in the endoplasmic reticulum. UDP-N-acetyl-D-glucosamine:dolichyl-phosphate N-acetyl-D-glucosamine phosphotransferase (reversible) (EC 2.7.8.15), encoded by A0A0L8RM17_SACEU. NOTES: added after new annotation (PR #142)
- dolichyl phosphate + UDP-N-acetyl-alpha-D-glucosamine → N-Acetyl-D-glucosaminyldiphosphodolichol + UMP in the endoplasmic reticulum. UDP-N-acetyl-D-glucosamine:dolichyl-phosphate N-acetyl-D-glucosamine phosphotransferase (EC 2.7.8.15), encoded by A0A0L8RM17_SACEU. NOTES: added after new annotation (PR #142)
- UDP-N-acetyl-alpha-D-glucosamine [endoplasmic reticulum] + N-Acetyl-D-glucosaminyldiphosphodolichol [endoplasmic reticulum] + 5.848e-07 prot_A0A0L8RJ26 [cytoplasm] + 5.848e-07 prot_A0A0L8RLK2 [cytoplasm] → H+ [endoplasmic reticulum] + UDP [endoplasmic reticulum] + N,N'-Chitobiosyldiphosphodolichol [endoplasmic reticulum]. UDP-N-acetylglucosamine transferase subunit ALG14 (Asparagine-linked glycosylation protein 14) (No1), encoded by A0A0L8RLK2_SACEU and A0A0L8RJ26_SACEU.
- H+ [endoplasmic reticulum] + UDP [endoplasmic reticulum] + N,N'-Chitobiosyldiphosphodolichol [endoplasmic reticulum] + 0.00018519 prot_A0A0L8RJ26 [cytoplasm] + 0.00018519 prot_A0A0L8RLK2 [cytoplasm] → UDP-N-acetyl-alpha-D-glucosamine [endoplasmic reticulum] + N-Acetyl-D-glucosaminyldiphosphodolichol [endoplasmic reticulum]. UDP-N-acetylglucosamine transferase subunit ALG14 (Asparagine-linked glycosylation protein 14) (reversible) (No1), encoded by A0A0L8RLK2_SACEU and A0A0L8RJ26_SACEU.
- UDP-N-acetyl-alpha-D-glucosamine [endoplasmic reticulum] → UDP-N-acetyl-alpha-D-glucosamine [Golgi]. UDP-N-acetylglucosamine transporter YEA4, encoded by A0A0L8RKT4_SACEU. NOTES: added after new annotation (PR #142)
- UDP-N-acetyl-alpha-D-glucosamine [Golgi] → UDP-N-acetyl-alpha-D-glucosamine [endoplasmic reticulum]. UDP-N-acetylglucosamine transporter YEA4 (reversible), encoded by A0A0L8RKT4_SACEU. NOTES: added after new annotation (PR #142)
- UDP-N-acetyl-alpha-D-glucosamine [endoplasmic reticulum] + 1-phosphatidyl-1D-myo-inositol [endoplasmic reticulum] + 5.848e-07 prot_A0A0L8R9P7 [cytoplasm] + 5.848e-07 prot_A0A0L8RA26 [cytoplasm] + 5.848e-07 prot_A0A0L8RD32 [cytoplasm] + 5.848e-07 prot_A0A0L8RK52 [cytoplasm] + 5.848e-07 prot_A0A0L8RQ21 [cytoplasm] → H+ [endoplasmic reticulum] + UDP [endoplasmic reticulum] + G00143 [endoplasmic reticulum]. Phosphatidylinositol N-acetylglucosaminyltransferase subunit GPI19 (GPI-GlcNAc transferase complex subunit GPI19) (GPI-GnT subunit GPI19) (EC 2.4.1.198) (No1), encoded by A0A0L8RQ21_SACEU and A0A0L8RK52_SACEU and A0A0L8RD32_SACEU and A0A0L8RA26_SACEU and A0A0L8R9P7_SACEU.
- H+ [endoplasmic reticulum] + UDP [endoplasmic reticulum] + G00143 [endoplasmic reticulum] + 0.00018519 prot_A0A0L8R9P7 [cytoplasm] + 0.00018519 prot_A0A0L8RA26 [cytoplasm] + 0.00018519 prot_A0A0L8RD32 [cytoplasm] + 0.00018519 prot_A0A0L8RK52 [cytoplasm] + 0.00018519 prot_A0A0L8RQ21 [cytoplasm] → UDP-N-acetyl-alpha-D-glucosamine [endoplasmic reticulum] + 1-phosphatidyl-1D-myo-inositol [endoplasmic reticulum]. Phosphatidylinositol N-acetylglucosaminyltransferase subunit GPI19 (GPI-GlcNAc transferase complex subunit GPI19) (GPI-GnT subunit GPI19) (EC 2.4.1.198) (reversible) (No1), encoded by A0A0L8RQ21_SACEU and A0A0L8RK52_SACEU and A0A0L8RD32_SACEU and A0A0L8RA26_SACEU and A0A0L8R9P7_SACEU.
- UDP-N-acetyl-alpha-D-glucosamine [Golgi] → UDP-N-acetyl-alpha-D-glucosamine [cytoplasm]. UDP-N-acetyl-alpha-D-glucosamine transport (reversible), no gene assigned. NOTES: added after Gapfilling (PR #185); MNXR105021
- UDP-N-acetyl-alpha-D-glucosamine [cytoplasm] → UDP-N-acetyl-alpha-D-glucosamine [Golgi]. UDP-N-acetyl-alpha-D-glucosamine transport, no gene assigned. NOTES: added after Gapfilling (PR #185); MNXR105021
- UMP [endoplasmic reticulum] → UMP [cytoplasm]. UMP transport (reversible), no gene assigned. NOTES: added after Gapfilling (PR #185); MNXR105127
- UMP [cytoplasm] → UMP [extracellular]. UMP transport (reversible), no gene assigned. NOTES: added after the Biolog update (PR #149); rhea:27926;UMP_P Source
- UMP [extracellular] → UMP [cytoplasm]. UMP transport, no gene assigned. NOTES: added after the Biolog update (PR #149); rhea:27926;UMP_P Source
- dolichyl phosphate + UDP-D-glucose → UDP + Dolichyl beta-D-glucosyl phosphate in the endoplasmic reticulum. UDPglucose:dolichyl-phosphate beta-D-glucosyltransferase (EC 2.4.1.117), encoded by A0A0L8R9J6_SACEU. NOTES: added after new annotation (PR #142)
- UDP + Dolichyl beta-D-glucosyl phosphate → dolichyl phosphate + UDP-D-glucose in the endoplasmic reticulum. UDPglucose:dolichyl-phosphate beta-D-glucosyltransferase (reversible) (EC 2.4.1.117), encoded by A0A0L8R9J6_SACEU. NOTES: added after new annotation (PR #142)
- dolichyl phosphate [endoplasmic reticulum] → dolichyl phosphate [cytoplasm]. dolichol phosphate transport (reversible), no gene assigned.
- dolichyl phosphate [cytoplasm] → dolichyl phosphate [endoplasmic reticulum]. dolichol phosphate transport, no gene assigned.
- dolichyl phosphate + phosphate → H2O + Dolichyl diphosphate in the endoplasmic reticulum. Dolichyl-diphosphate phosphohydrolase (reversible) (EC 3.6.1.43), encoded by A0A0L8RJB8_SACEU. NOTES: added after new annotation (PR #142)
- H2O + Dolichyl diphosphate → dolichyl phosphate + phosphate in the endoplasmic reticulum. Dolichyl-diphosphate phosphohydrolase (EC 3.6.1.43), encoded by A0A0L8RJB8_SACEU. NOTES: added after new annotation (PR #142)
- dolichyl phosphate [endoplasmic reticulum] + H+ [endoplasmic reticulum] + G00008 [endoplasmic reticulum] + 5.848e-07 prot_A0A0L8RJN4 [cytoplasm] → Dolichyl beta-D-glucosyl phosphate [endoplasmic reticulum] + G10599 [endoplasmic reticulum]. dolichyl beta-D-glucosyl phosphate:D-Glc-alpha-(1->3)-D-Glc-alpha-(1->3)-D-Man-alpha-(1->2)-D-Man-alpha-(1->2)-D-Man-alpha-(1->3)-[D-Man-alpha-(1->2)-D-Man-alpha-(1->3)-[D-Man-alpha-(1->2)-D-Man-alpha-(1->6)]-D-Man-alpha-(1->6)]-D-Man-beta-(1->4)-D-GlcNAc-beta-(1->4)-D-GlcNAc-diphosphodolichol alpha-1,2-glucosyltransferase (reversible) (No1), encoded by A0A0L8RJN4_SACEU.
- Dolichyl beta-D-glucosyl phosphate [endoplasmic reticulum] + G10599 [endoplasmic reticulum] + 5.848e-07 prot_A0A0L8RJN4 [cytoplasm] → dolichyl phosphate [endoplasmic reticulum] + H+ [endoplasmic reticulum] + G00008 [endoplasmic reticulum]. dolichyl beta-D-glucosyl phosphate:D-Glc-alpha-(1->3)-D-Glc-alpha-(1->3)-D-Man-alpha-(1->2)-D-Man-alpha-(1->2)-D-Man-alpha-(1->3)-[D-Man-alpha-(1->2)-D-Man-alpha-(1->3)-[D-Man-alpha-(1->2)-D-Man-alpha-(1->6)]-D-Man-alpha-(1->6)]-D-Man-beta-(1->4)-D-GlcNAc-beta-(1->4)-D-GlcNAc-diphosphodolichol alpha-1,2-glucosyltransferase (No1), encoded by A0A0L8RJN4_SACEU.
- dolichyl phosphate [endoplasmic reticulum] + H+ [endoplasmic reticulum] + G10596 [endoplasmic reticulum] + 5.848e-07 prot_A0A0L8RBY6 [cytoplasm] → dolichyl D-mannosyl phosphate [endoplasmic reticulum] + G10595 [endoplasmic reticulum]. Alpha-1,2-mannosyltransferase ALG9 (EC 2.4.1.259) (EC 2.4.1.261) (Asparagine-linked glycosylation protein 9) (Dol-P-Man:Man(6)GlcNAc(2)-PP-Dol alpha-1,2-mannosyltransferase) (Dol-P-Man:Man(8)GlcNAc(2)-PP-Dol alpha-1,2-mannosyltransferase) (reversible) (No1), encoded by A0A0L8RBY6_SACEU.
- dolichyl D-mannosyl phosphate [endoplasmic reticulum] + G10595 [endoplasmic reticulum] + 5.848e-07 prot_A0A0L8RBY6 [cytoplasm] → dolichyl phosphate [endoplasmic reticulum] + H+ [endoplasmic reticulum] + G10596 [endoplasmic reticulum]. Alpha-1,2-mannosyltransferase ALG9 (EC 2.4.1.259) (EC 2.4.1.261) (Asparagine-linked glycosylation protein 9) (Dol-P-Man:Man(6)GlcNAc(2)-PP-Dol alpha-1,2-mannosyltransferase) (Dol-P-Man:Man(8)GlcNAc(2)-PP-Dol alpha-1,2-mannosyltransferase) (No1), encoded by A0A0L8RBY6_SACEU.
- dolichyl phosphate [endoplasmic reticulum] + G00007 [endoplasmic reticulum] + 5.848e-07 prot_A0A0L8RBY6 [cytoplasm] → dolichyl D-mannosyl phosphate [endoplasmic reticulum] + G10597 [endoplasmic reticulum]. Alpha-1,2-mannosyltransferase ALG9 (EC 2.4.1.259) (EC 2.4.1.261) (Asparagine-linked glycosylation protein 9) (Dol-P-Man:Man(6)GlcNAc(2)-PP-Dol alpha-1,2-mannosyltransferase) (Dol-P-Man:Man(8)GlcNAc(2)-PP-Dol alpha-1,2-mannosyltransferase) (reversible) (No1), encoded by A0A0L8RBY6_SACEU.
- dolichyl D-mannosyl phosphate [endoplasmic reticulum] + G10597 [endoplasmic reticulum] + 5.848e-07 prot_A0A0L8RBY6 [cytoplasm] → dolichyl phosphate [endoplasmic reticulum] + G00007 [endoplasmic reticulum]. Alpha-1,2-mannosyltransferase ALG9 (EC 2.4.1.259) (EC 2.4.1.261) (Asparagine-linked glycosylation protein 9) (Dol-P-Man:Man(6)GlcNAc(2)-PP-Dol alpha-1,2-mannosyltransferase) (Dol-P-Man:Man(8)GlcNAc(2)-PP-Dol alpha-1,2-mannosyltransferase) (No1), encoded by A0A0L8RBY6_SACEU.
- dolichyl phosphate [endoplasmic reticulum] + G10597 [endoplasmic reticulum] + 5.848e-07 prot_A0A0L8RCM2 [cytoplasm] → dolichyl D-mannosyl phosphate [endoplasmic reticulum] + G10596 [endoplasmic reticulum]. Dol-P-Man:Man(7)GlcNAc(2)-PP-Dol alpha-1,6-mannosyltransferase (EC 2.4.1.260) (Asparagine-linked glycosylation protein 12) (Dolichyl-P-Man:Man(7)GlcNAc(2)-PP-dolichyl-alpha-1,6-mannosyltransferase) (Extracellular mutant protein 39) (Mannosyltransferase ALG12) (reversible) (No1), encoded by A0A0L8RCM2_SACEU.
- dolichyl D-mannosyl phosphate [endoplasmic reticulum] + G10596 [endoplasmic reticulum] + 5.848e-07 prot_A0A0L8RCM2 [cytoplasm] → dolichyl phosphate [endoplasmic reticulum] + G10597 [endoplasmic reticulum]. Dol-P-Man:Man(7)GlcNAc(2)-PP-Dol alpha-1,6-mannosyltransferase (EC 2.4.1.260) (Asparagine-linked glycosylation protein 12) (Dolichyl-P-Man:Man(7)GlcNAc(2)-PP-dolichyl-alpha-1,6-mannosyltransferase) (Extracellular mutant protein 39) (Mannosyltransferase ALG12) (No1), encoded by A0A0L8RCM2_SACEU.
- dolichyl phosphate [endoplasmic reticulum] + H+ [endoplasmic reticulum] + G10599 [endoplasmic reticulum] + 5.848e-07 prot_A0A0L8RAY1 [cytoplasm] → Dolichyl beta-D-glucosyl phosphate [endoplasmic reticulum] + G10598 [endoplasmic reticulum]. dolichyl beta-D-glucosyl phosphate:D-Glc-alpha-(1->3)-D-Man-alpha-(1->2)-D-Man-alpha-(1->2)-D-Man-alpha-(1->3)-[D-Man-alpha-(1->2)-D-Man-alpha-(1->3)-[D-Man-alpha-(1->2)-D-Man-alpha-(1->6)]-D-Man-alpha-(1->6)]-D-Man-beta-(1->4)-D-GlcNAc-beta-(1->4)-D-GlcNAc-diphosphodolichol alpha-1,3-glucosyltransferase (reversible) (No1), encoded by A0A0L8RAY1_SACEU.
- Dolichyl beta-D-glucosyl phosphate [endoplasmic reticulum] + G10598 [endoplasmic reticulum] + 5.848e-07 prot_A0A0L8RAY1 [cytoplasm] → dolichyl phosphate [endoplasmic reticulum] + H+ [endoplasmic reticulum] + G10599 [endoplasmic reticulum]. dolichyl beta-D-glucosyl phosphate:D-Glc-alpha-(1->3)-D-Man-alpha-(1->2)-D-Man-alpha-(1->2)-D-Man-alpha-(1->3)-[D-Man-alpha-(1->2)-D-Man-alpha-(1->3)-[D-Man-alpha-(1->2)-D-Man-alpha-(1->6)]-D-Man-alpha-(1->6)]-D-Man-beta-(1->4)-D-GlcNAc-beta-(1->4)-D-GlcNAc-diphosphodolichol alpha-1,3-glucosyltransferase (No1), encoded by A0A0L8RAY1_SACEU.
- dolichyl phosphate [endoplasmic reticulum] + H+ [endoplasmic reticulum] + G00140 [endoplasmic reticulum] + 5.848e-07 prot_A0A0L8RBT9 [cytoplasm] → dolichyl D-mannosyl phosphate [endoplasmic reticulum] + G00149 [endoplasmic reticulum]. GPI mannosyltransferase 4 (EC 2.4.1.-) (GPI mannosyltransferase IV) (GPI-MT-IV) (reversible) (No1), encoded by A0A0L8RBT9_SACEU.
- dolichyl D-mannosyl phosphate [endoplasmic reticulum] + G00149 [endoplasmic reticulum] + 5.848e-07 prot_A0A0L8RBT9 [cytoplasm] → dolichyl phosphate [endoplasmic reticulum] + H+ [endoplasmic reticulum] + G00140 [endoplasmic reticulum]. GPI mannosyltransferase 4 (EC 2.4.1.-) (GPI mannosyltransferase IV) (GPI-MT-IV) (No1), encoded by A0A0L8RBT9_SACEU.
- Protein asparagine + G00008 → H+ + Dolichyl diphosphate + G00009 in the endoplasmic reticulum. Dolichyl-diphosphooligosaccharide--protein glycosyltransferase subunit STT3 (Oligosaccharyl transferase subunit STT3) (EC 2.4.99.18), encoded by A0A0L8RJ63_SACEU. NOTES: added after new annotation (PR #142)
- H+ + Dolichyl diphosphate + G00009 → Protein asparagine + G00008 in the endoplasmic reticulum. Dolichyl-diphosphooligosaccharide--protein glycosyltransferase subunit STT3 (Oligosaccharyl transferase subunit STT3) (EC 2.4.99.18) (reversible), encoded by A0A0L8RJ63_SACEU. NOTES: added after new annotation (PR #142)
- H2O + G00009 → G00171 + D-glucose in the endoplasmic reticulum. Mannosyl-oligosaccharide glucosidase (EC 3.2.1.106) (Processing A-glucosidase I) (Glucosidase I), encoded by A0A0L8RJ59_SACEU. NOTES: added after new annotation (PR #142)
- H2O + G00171 → D-glucose + G00010 in the endoplasmic reticulum. Glucosidase 2 subunit alpha (EC 3.2.1.84) (Alpha-glucosidase II subunit alpha) (Glucosidase II subunit alpha) (Reversal of TOR2 lethality protein 2), encoded by A0A0L8RM47_SACEU. NOTES: added after new annotation (PR #142)
- D-glucose + G00010 → H2O + G00171 in the endoplasmic reticulum. Glucosidase 2 subunit alpha (EC 3.2.1.84) (Alpha-glucosidase II subunit alpha) (Glucosidase II subunit alpha) (Reversal of TOR2 lethality protein 2) (reversible), encoded by A0A0L8RM47_SACEU. NOTES: added after new annotation (PR #142)
- G00171 + D-glucose → H2O + G00009 in the endoplasmic reticulum. Mannosyl-oligosaccharide glucosidase (EC 3.2.1.106) (Processing A-glucosidase I) (Glucosidase I) (reversible), encoded by A0A0L8RJ59_SACEU. NOTES: added after new annotation (PR #142)
- D-glucose + G00011 → H2O + G00010 in the endoplasmic reticulum. Glucosidase 2 subunit alpha (EC 3.2.1.84) (Alpha-glucosidase II subunit alpha) (Glucosidase II subunit alpha) (Reversal of TOR2 lethality protein 2) (reversible), encoded by A0A0L8RM47_SACEU. NOTES: added after new annotation (PR #142)
- H2O + G00010 → D-glucose + G00011 in the endoplasmic reticulum. Glucosidase 2 subunit alpha (EC 3.2.1.84) (Alpha-glucosidase II subunit alpha) (Glucosidase II subunit alpha) (Reversal of TOR2 lethality protein 2), encoded by A0A0L8RM47_SACEU. NOTES: added after new annotation (PR #142)
- 4 H2O + G00011 → pmet_r_4271 in the endoplasmic reticulum. Endoplasmic reticulum mannosyl-oligosaccharide 1,2-alpha-mannosidase (EC 3.2.1.113) (ER alpha-1,2-mannosidase) (Man(9)-alpha-mannosidase) (arm), encoded by A0A0L8RH04_SACEU or A0A0L8REA8_SACEU.
- pmet_r_4271 [endoplasmic reticulum] + 1.0288e-10 prot_A0A0L8RH04 [cytoplasm] → G00012 [endoplasmic reticulum] + 4 D-mannose [endoplasmic reticulum]. Endoplasmic reticulum mannosyl-oligosaccharide 1,2-alpha-mannosidase (EC 3.2.1.113) (ER alpha-1,2-mannosidase) (Man(9)-alpha-mannosidase) (No1), encoded by A0A0L8RH04_SACEU.
- G00012 + 4 D-mannose → pmet_r_4271_REV in the endoplasmic reticulum. Endoplasmic reticulum mannosyl-oligosaccharide 1,2-alpha-mannosidase (EC 3.2.1.113) (ER alpha-1,2-mannosidase) (Man(9)-alpha-mannosidase) (reversible) (arm), encoded by A0A0L8RH04_SACEU or A0A0L8REA8_SACEU.
- 1.0288e-10 prot_A0A0L8RH04 [cytoplasm] + pmet_r_4271_REV [endoplasmic reticulum] → 4 H2O [endoplasmic reticulum] + G00011 [endoplasmic reticulum]. Endoplasmic reticulum mannosyl-oligosaccharide 1,2-alpha-mannosidase (EC 3.2.1.113) (ER alpha-1,2-mannosidase) (Man(9)-alpha-mannosidase) (reversible) (No1), encoded by A0A0L8RH04_SACEU.
- H2O + G00011 → pmet_r_4272 in the endoplasmic reticulum. alpha 1,2-mannosyloligosaccharide alpha-D-mannohydrolase (arm), encoded by A0A0L8RH04_SACEU or A0A0L8REA8_SACEU.
- 1.0288e-10 prot_A0A0L8RH04 [cytoplasm] + pmet_r_4272 [endoplasmic reticulum] → G10694 [endoplasmic reticulum] + D-mannose [endoplasmic reticulum]. alpha 1,2-mannosyloligosaccharide alpha-D-mannohydrolase (No1), encoded by A0A0L8RH04_SACEU.
- GDP-alpha-D-mannose + G10694 → H+ + GDP + G01813 in the endoplasmic reticulum. Initiation-specific alpha-1,6-mannosyltransferase (EC 2.4.1.232) (Outer chain elongation protein 1), encoded by A0A0L8RJ50_SACEU. NOTES: added after new annotation (PR #142)
- H+ + GDP + G01813 → GDP-alpha-D-mannose + G10694 in the endoplasmic reticulum. Initiation-specific alpha-1,6-mannosyltransferase (EC 2.4.1.232) (Outer chain elongation protein 1) (reversible), encoded by A0A0L8RJ50_SACEU. NOTES: added after new annotation (PR #142)
- GDP-alpha-D-mannose + G00003 → H+ + GDP + G00004 in the endoplasmic reticulum. Alpha-1,3/1,6-mannosyltransferase ALG2 (EC 2.4.1.132) (EC 2.4.1.257) (Asparagine-linked glycosylation protein 2) (GDP-Man:Man(1)GlcNAc(2)-PP-Dol alpha-1,3-mannosyltransferase) (GDP-Man:Man(1)GlcNAc(2)-PP-dolichol mannosyltransferase) (GDP-Man:Man(2)GlcNAc(2)-PP-Dol alpha-1,6-mannosyltransferase), encoded by A0A0L8RJ30_SACEU. NOTES: added after new annotation (PR #142)
- GDP-alpha-D-mannose + G00004 → H+ + GDP + G00005 in the endoplasmic reticulum. GDP-D-mannose:D-Man-alpha-(1->3)-D-Man-beta-(1->4)-D-GlcNAc-beta-(1->4)-D-GlcNAc-diphosphodolichol alpha-6-mannosyltransferase (EC 2.4.1.132, 2.4.1.257), encoded by A0A0L8RJ30_SACEU. NOTES: added after new annotation (PR #142)
- 2 GDP-alpha-D-mannose + G00005 → 2 H+ + 2 GDP + G10526 in the endoplasmic reticulum. GDP-mannose:glycolipid 1,2-alpha-D-mannosyltransferase (EC 2.4.1.131), encoded by A0A0L8RCJ3_SACEU. NOTES: added after new annotation (PR #142)
- 2 GDP-alpha-D-mannose + G10526 → 2 H+ + 2 GDP + G00006 in the endoplasmic reticulum. GDP-mannose:glycolipid 1,2-alpha-D-mannosyltransferase (EC 2.4.1.131), encoded by A0A0L8RCJ3_SACEU. NOTES: added after new annotation (PR #142)
- 2 H+ + 2 GDP + G00006 → 2 GDP-alpha-D-mannose + G10526 in the endoplasmic reticulum. GDP-mannose:glycolipid 1,2-alpha-D-mannosyltransferase (reversible) (EC 2.4.1.131), encoded by A0A0L8RCJ3_SACEU. NOTES: added after new annotation (PR #142)
- 2 H+ + 2 GDP + G10526 → 2 GDP-alpha-D-mannose + G00005 in the endoplasmic reticulum. GDP-mannose:glycolipid 1,2-alpha-D-mannosyltransferase (reversible) (EC 2.4.1.131), encoded by A0A0L8RCJ3_SACEU. NOTES: added after new annotation (PR #142)
- H+ + GDP + G00005 → GDP-alpha-D-mannose + G00004 in the endoplasmic reticulum. GDP-D-mannose:D-Man-alpha-(1->3)-D-Man-beta-(1->4)-D-GlcNAc-beta-(1->4)-D-GlcNAc-diphosphodolichol alpha-6-mannosyltransferase (reversible) (EC 2.4.1.132, 2.4.1.257), encoded by A0A0L8RJ30_SACEU. NOTES: added after new annotation (PR #142)
- H+ + GDP + G00004 → GDP-alpha-D-mannose + G00003 in the endoplasmic reticulum. Alpha-1,3/1,6-mannosyltransferase ALG2 (EC 2.4.1.132) (EC 2.4.1.257) (Asparagine-linked glycosylation protein 2) (GDP-Man:Man(1)GlcNAc(2)-PP-Dol alpha-1,3-mannosyltransferase) (GDP-Man:Man(1)GlcNAc(2)-PP-dolichol mannosyltransferase) (GDP-Man:Man(2)GlcNAc(2)-PP-Dol alpha-1,6-mannosyltransferase) (reversible), encoded by A0A0L8RJ30_SACEU. NOTES: added after new annotation (PR #142)
- G10694 + D-mannose → pmet_r_4272_REV in the endoplasmic reticulum. alpha 1,2-mannosyloligosaccharide alpha-D-mannohydrolase (reversible) (arm), encoded by A0A0L8RH04_SACEU or A0A0L8REA8_SACEU.
- 1.0288e-10 prot_A0A0L8RH04 [cytoplasm] + pmet_r_4272_REV [endoplasmic reticulum] → H2O [endoplasmic reticulum] + G00011 [endoplasmic reticulum]. alpha 1,2-mannosyloligosaccharide alpha-D-mannohydrolase (reversible) (No1), encoded by A0A0L8RH04_SACEU.
- 1.0288e-10 prot_A0A0L8REA8 [cytoplasm] + pmet_r_4272_REV [endoplasmic reticulum] → H2O [endoplasmic reticulum] + G00011 [endoplasmic reticulum]. alpha 1,2-mannosyloligosaccharide alpha-D-mannohydrolase (reversible) (No2), encoded by A0A0L8REA8_SACEU.
- 1.0288e-10 prot_A0A0L8REA8 [cytoplasm] + pmet_r_4272 [endoplasmic reticulum] → G10694 [endoplasmic reticulum] + D-mannose [endoplasmic reticulum]. alpha 1,2-mannosyloligosaccharide alpha-D-mannohydrolase (No2), encoded by A0A0L8REA8_SACEU.
- 1.0288e-10 prot_A0A0L8REA8 [cytoplasm] + pmet_r_4271_REV [endoplasmic reticulum] → 4 H2O [endoplasmic reticulum] + G00011 [endoplasmic reticulum]. Endoplasmic reticulum mannosyl-oligosaccharide 1,2-alpha-mannosidase (EC 3.2.1.113) (ER alpha-1,2-mannosidase) (Man(9)-alpha-mannosidase) (reversible) (No2), encoded by A0A0L8REA8_SACEU.
- pmet_r_4271 [endoplasmic reticulum] + 1.0288e-10 prot_A0A0L8REA8 [cytoplasm] → G00012 [endoplasmic reticulum] + 4 D-mannose [endoplasmic reticulum]. Endoplasmic reticulum mannosyl-oligosaccharide 1,2-alpha-mannosidase (EC 3.2.1.113) (ER alpha-1,2-mannosidase) (Man(9)-alpha-mannosidase) (No2), encoded by A0A0L8REA8_SACEU.
- UDP-D-glucose [endoplasmic reticulum] → UDP-D-glucose [cytoplasm]. UDP-D-glucose transport (reversible), no gene assigned. NOTES: added after Gapfilling (PR #185); MNXR105071
- UDP-D-glucose [cytoplasm] → (1->6)-beta-D-glucan [cell envelope] + H+ [cytoplasm] + UDP [cytoplasm]. 1,6-beta-glucan synthase, encoded by A0A0L8RJY7_SACEU or A0A0L8RB53_SACEU.
- 0.758047 (1->3)-beta-D-glucan [cell envelope] + 0.253277 (1->6)-beta-D-glucan [cell envelope] + 0.366017 glycogen [cytoplasm] + 0.719993 mannan [cytoplasm] + 0.140037 trehalose [cytoplasm] → carbohydrate [cytoplasm]. carbohydrate pseudoreaction, no gene assigned.
- UDP-D-glucose [cytoplasm] → UDP-D-glucose [endoplasmic reticulum]. UDP-D-glucose transport, no gene assigned. NOTES: added after Gapfilling (PR #185); MNXR105071
- H2O + UDP-D-glucose → glycogen + H+ + UDP in the cytoplasm. glycogen (starch) synthase (EC 2.4.1.11, 2.4.1.186), no gene assigned. NOTES: added after Gapfilling;
- glycogen [cytoplasm] → glycogen [vacuole]. glycogen vacuolar 'transport' via autophagy, no gene assigned.
- ergosterol + UDP-D-glucose + 5.848e-07 prot_A0A0L8RES8 → ergosterol 3-beta-D-glucoside + H+ + UDP in the cytoplasm. UDP-glucose:ergosterol glucosyltransferase (No1), encoded by A0A0L8RES8_SACEU.
- GDP + H2O → GMP + H+ + phosphate in the Golgi. nucleoside-diphosphatase (GDP), Golgi (EC 3.6.1.42), encoded by A0A0L8RL71_SACEU.
- GDP-alpha-D-mannose [cytoplasm] + GMP [Golgi] → GDP-alpha-D-mannose [Golgi] + GMP [cytoplasm]. GDP-mannose antiport, encoded by A0A0L8RLE9_SACEU or A0A0L8RIQ2_SACEU.
- GDP-alpha-D-mannose [Golgi] → GDP-alpha-D-mannose [cytoplasm]. GDP-alpha-D-mannose transport (reversible), encoded by A0A0L8RLE9_SACEU or A0A0L8RIQ2_SACEU.
- GDP-alpha-D-mannose [cytoplasm] → GDP-alpha-D-mannose [Golgi]. GDP-alpha-D-mannose transport, encoded by A0A0L8RLE9_SACEU or A0A0L8RIQ2_SACEU.
- GMP + H2O → guanosine + phosphate in the cytoplasm. 5'-nucleotidase (GMP), encoded by A0A0L8RKF7_SACEU.
- ATP + guanosine → ADP + GMP + H+ in the cytoplasm. guanosine kinase, no gene assigned.
- GMP [cytoplasm] + H+ [cytoplasm] → H+ [extracellular] + GMP [extracellular]. GMP transport via proton symport (reversible), no gene assigned. NOTES: added after the Biolog update (PR #149); seed:rxn05471;GMP_P Source
- H+ [extracellular] + GMP [extracellular] → GMP [cytoplasm] + H+ [cytoplasm]. GMP transport via proton symport, no gene assigned. NOTES: added after the Biolog update (PR #149); seed:rxn05471;GMP_P Source
- guanosine [cytoplasm] → guanosine [mitochondrion]. guanosine transport, no gene assigned.
- hydrogen peroxide + TRX1 → 2 H2O + TRX1 disulphide in the nucleus. thioredoxin (EC 1.11.1.15), encoded by (A0A0L8RJU6_SACEU and A0A0L8RHP7_SACEU) or (A0A0L8REX4_SACEU and A0A0L8RHP7_SACEU).
- kynurenic acid → quinaldic acid in the cytoplasm. spontaneous kynurenic acid to quinaldic acid, no gene assigned.
- 2-amino-3-carboxymuconate-6-semialdehyde → H2O + quinolinate in the cytoplasm. spontaneous 2-amino-3-carboxymuconate-6-semialdehyde to quinolinate, no gene assigned.
- quinolinate [cytoplasm] → quinolinate [mitochondrion]. quinolinate transport, no gene assigned.
- quinolinate [mitochondrion] → quinolinate [cytoplasm]. quinolinate transport (reversible), no gene assigned.
- H2O + trans-dec-2-enoyl-CoA → (R)-3-hydroxydecanoyl-CoA in the peroxisome. 2-enoyl-CoA hydratase (3-hydroxydecanoyl-CoA) (EC 1.1.1.n12, 4.2.1.119), encoded by A0A0L8RG22_SACEU.
- (R)-3-hydroxydecanoyl-CoA + NAD → 3-oxodecanoyl-CoA + H+ + NADH in the peroxisome. 3-hydroxyacyl-CoA dehydrogenase (3-oxodecanoyl-CoA) (EC 1.1.1.n12, 4.2.1.119), encoded by A0A0L8RG22_SACEU.
- H2O + trans-dodec-2-enoyl-CoA → (R)-3-hydroxylauroyl-CoA in the peroxisome. 2-enoyl-CoA hydratase (3-hydroxydodecanoyl-CoA) (EC 1.1.1.n12, 4.2.1.119), encoded by A0A0L8RG22_SACEU.
- (R)-3-hydroxylauroyl-CoA + NAD → 3-oxolauroyl-CoA + H+ + NADH in the peroxisome. 3-hydroxyacyl-CoA dehydrogenase (3-oxododecanoyl-CoA) (EC 1.1.1.n12, 4.2.1.119), encoded by A0A0L8RG22_SACEU.
- H2O + trans-tetradec-2-enoyl-CoA → (S)-3-hydroxytetradecanoyl-CoA in the peroxisome. 2-enoyl-CoA hydratase (3-hydroxytetradecanoyl-CoA) (EC 1.1.1.n12, 4.2.1.119), encoded by A0A0L8RG22_SACEU.
- (S)-3-hydroxytetradecanoyl-CoA + NAD → 3-oxotetradecanoyl-CoA + H+ + NADH in the peroxisome. 3-hydroxyacyl-CoA dehydrogenase (3-oxotetradecanoyl-CoA) (EC 1.1.1.n12, 4.2.1.119), encoded by A0A0L8RG22_SACEU.
- H2O + hexadec-2-enoyl-CoA → (S)-3-hydroxypalmitoyl-CoA in the peroxisome. 2-enoyl-CoA hydratase (3-hydroxyhexadecanoyl-CoA) (EC 1.1.1.n12, 4.2.1.119), encoded by A0A0L8RG22_SACEU.
- (S)-3-hydroxypalmitoyl-CoA + NAD → 3-oxopalmitoyl-CoA + H+ + NADH in the peroxisome. 3-hydroxyacyl-CoA dehydrogenase (3-oxohexadecanoyl-CoA) (EC 1.1.1.n12, 4.2.1.119), encoded by A0A0L8RG22_SACEU.
- H2O + trans-octadec-2-enoyl-CoA → 3-hydroxyoctadecanoyl-CoA in the peroxisome. 2-enoyl-CoA hydratase (3-hydroxyoctadecanoyl-CoA) (EC 1.1.1.n12, 4.2.1.119), encoded by A0A0L8RG22_SACEU.
- 3-hydroxyoctadecanoyl-CoA + NAD → 3-oxooctadecanoyl-CoA + H+ + NADH in the peroxisome. 3-hydroxyacyl-CoA dehydrogenase (3-oxooctadecanoyl-CoA) (EC 1.1.1.n12, 4.2.1.119), encoded by A0A0L8RG22_SACEU.
- H2O + trans-hexacos-2-enoyl-CoA → (S)-3-hydroxyhexacosanoyl-CoA in the peroxisome. 2-enoyl-CoA hydratase (3-hydroxyhexacosanoyl-CoA) (EC 1.1.1.n12, 4.2.1.119), encoded by A0A0L8RG22_SACEU.
- (S)-3-hydroxyhexacosanoyl-CoA + NAD → 3-oxohexacosanoyl-CoA + H+ + NADH in the peroxisome. 3-hydroxyacyl-CoA dehydrogenase (3-oxohexacosanoyl-CoA) (EC 1.1.1.n12, 4.2.1.119), encoded by A0A0L8RG22_SACEU.
- H2O + but-2-enoyl-CoA → (R)-3-hydroxybutanoyl-CoA in the peroxisome. 2-enoyl-CoA hydratase (3-hydroxybutanoyl-CoA) (EC 1.1.1.n12, 4.2.1.119), encoded by A0A0L8RG22_SACEU.
- NAD + (R)-3-hydroxybutanoyl-CoA → H+ + NADH + acetoacetyl-CoA in the peroxisome. 3-hydroxyacyl-CoA dehydrogenase (3-oxobutanoyl-CoA) (EC 1.1.1.n12, 4.2.1.119), encoded by A0A0L8RG22_SACEU.
- H2O + trans-hex-2-enoyl-CoA → (R)-3-hydroxyhexanoyl-CoA in the peroxisome. 2-enoyl-CoA hydratase (3-hydroxyhexanoyl-CoA) (EC 1.1.1.n12, 4.2.1.119), encoded by A0A0L8RG22_SACEU.
- NAD + (R)-3-hydroxyhexanoyl-CoA → H+ + NADH + 3-oxohexanoyl-CoA in the peroxisome. 3-hydroxyacyl-CoA dehydrogenase (3-oxohexanoyl-CoA) (EC 1.1.1.n12, 4.2.1.119), encoded by A0A0L8RG22_SACEU.
- H2O + trans-oct-2-enoyl-CoA → (R)-3-hydroxyoctanoyl-CoA in the peroxisome. 2-enoyl-CoA hydratase (3-hydroxyoctanoyl-CoA) (EC 1.1.1.n12, 4.2.1.119), encoded by A0A0L8RG22_SACEU.
- NAD + (R)-3-hydroxyoctanoyl-CoA → H+ + NADH + 3-oxooctanoyl-CoA in the peroxisome. 3-hydroxyacyl-CoA dehydrogenase (3-oxooctanoyl-CoA) (EC 1.1.1.n12, 4.2.1.119), encoded by A0A0L8RG22_SACEU.
- H2O + trans-icos-2-enoyl-CoA → (R)-3-hydroxyicosanoyl-CoA in the peroxisome. 2-enoyl-CoA hydratase (3-hydroxyicosanoyl-CoA) (EC 1.1.1.n12, 4.2.1.119), encoded by A0A0L8RG22_SACEU.
- NAD + (R)-3-hydroxyicosanoyl-CoA → H+ + NADH + 3-oxoicosanoyl-CoA in the peroxisome. 3-hydroxyacyl-CoA dehydrogenase (3-oxoicosanoyl-CoA) (EC 1.1.1.n12, 4.2.1.119), encoded by A0A0L8RG22_SACEU.
- H2O + trans-docos-2-enoyl-CoA → (R)-3-hydroxydocosanoyl-CoA in the peroxisome. 2-enoyl-CoA hydratase (3-hydroxydocosanoyl-CoA) (EC 1.1.1.n12, 4.2.1.119), encoded by A0A0L8RG22_SACEU.
- NAD + (R)-3-hydroxydocosanoyl-CoA → H+ + NADH + 3-oxodocosanoyl-CoA in the peroxisome. 3-hydroxyacyl-CoA dehydrogenase (3-oxodocosanoyl-CoA) (EC 1.1.1.n12, 4.2.1.119), encoded by A0A0L8RG22_SACEU.
- H2O + trans-tetracos-2-enoyl-CoA → (R)-3-hydroxytetracosanoyl-CoA in the peroxisome. 2-enoyl-CoA hydratase (3-hydroxytetracosanoyl-CoA) (EC 1.1.1.n12, 4.2.1.119), encoded by A0A0L8RG22_SACEU.
- NAD + (R)-3-hydroxytetracosanoyl-CoA → H+ + NADH + 3-oxotetracosanoyl-CoA in the peroxisome. 3-hydroxyacyl-CoA dehydrogenase (3-oxotetracosanoyl-CoA) (EC 1.1.1.n12, 4.2.1.119), encoded by A0A0L8RG22_SACEU.
- H2O + trans-2,cis-9-hexadecadienoyl-CoA → (R)-3-hydroxy-cis-hexadec-9-enoyl-CoA in the peroxisome. 2-enoyl-CoA hydratase (3-hydroxy-cis-hexadec-9-enoyl-CoA) (EC 1.1.1.n12, 4.2.1.119), encoded by A0A0L8RG22_SACEU.
- NAD + (R)-3-hydroxy-cis-hexadec-9-enoyl-CoA → H+ + NADH + 3-oxo-cis-hexadec-9-enoyl-CoA in the peroxisome. 3-hydroxyacyl-CoA dehydrogenase (3-oxo-cis-hexadec-9-enoyl-CoA) (EC 1.1.1.n12, 4.2.1.119), encoded by A0A0L8RG22_SACEU.
- H2O + trans-2,cis-7-tetradecadienoyl-CoA → (R)-3-hydroxy-cis-tetradec-7-enoyl-CoA in the peroxisome. 2-enoyl-CoA hydratase (3-hydroxy-cis-tetradec-7-enoyl-CoA) (EC 1.1.1.n12, 4.2.1.119), encoded by A0A0L8RG22_SACEU.
- NAD + (R)-3-hydroxy-cis-tetradec-7-enoyl-CoA → H+ + NADH + 3-oxo-cis-tetradec-7-enoyl-CoA in the peroxisome. 3-hydroxyacyl-CoA dehydrogenase (3-oxo-cis-tetradec-7-enoyl-CoA) (EC 1.1.1.n12, 4.2.1.119), encoded by A0A0L8RG22_SACEU.
- H2O + trans-2,cis-5-dodecadienoyl-CoA → (R)-3-hydroxy-cis-dodec-5-enoyl-CoA in the peroxisome. 2-enoyl-CoA hydratase (3-hydroxy-cis-dodec-5-enoyl-CoA) (EC 1.1.1.n12, 4.2.1.119), encoded by A0A0L8RG22_SACEU.
- NAD + (R)-3-hydroxy-cis-dodec-5-enoyl-CoA → H+ + NADH + 3-oxo-cis-dodec-5-enoyl-CoA in the peroxisome. 3-hydroxyacyl-CoA dehydrogenase (3-oxo-cis-dodec-5-enoyl-CoA) (EC 1.1.1.n12, 4.2.1.119), encoded by A0A0L8RG22_SACEU.
- H2O + trans-2,cis-9-octadecadienoyl-CoA → (R)-3-hydroxy-cis-octadec-9-enoyl-CoA in the peroxisome. 2-enoyl-CoA hydratase (3-hydroxy-cis-octadec-9-enoyl-CoA) (EC 1.1.1.n12, 4.2.1.119), encoded by A0A0L8RG22_SACEU.
- NAD + (R)-3-hydroxy-cis-octadec-9-enoyl-CoA → H+ + NADH + 3-oxo-cis-octadec-9-enoyl-CoA in the peroxisome. 3-hydroxyacyl-CoA dehydrogenase (3-oxo-cis-octadec-9-enoyl-CoA) (EC 1.1.1.n12, 4.2.1.119), encoded by A0A0L8RG22_SACEU.
- H2O + trans-2,cis-7-hexadecadienoyl-CoA → (R)-3-hydroxy-cis-hexadec-7-enoyl-CoA in the peroxisome. 2-enoyl-CoA hydratase (3-hydroxy-cis-hexadec-7-enoyl-CoA) (EC 1.1.1.n12, 4.2.1.119), encoded by A0A0L8RG22_SACEU.
- NAD + (R)-3-hydroxy-cis-hexadec-7-enoyl-CoA → H+ + NADH + 3-oxo-cis-hexadec-7-enoyl-CoA in the peroxisome. 3-hydroxyacyl-CoA dehydrogenase (3-oxo-cis-hexadec-7-enoyl-CoA) (EC 1.1.1.n12, 4.2.1.119), encoded by A0A0L8RG22_SACEU.